Cyanoamino acid metabolism in unclassified Porphyromonas (metagenomic species pangenome msp_1361)
Subsystem of Gut microbiome atlas model msp_1361, a genome-scale metabolic model of unclassified Porphyromonas (metagenomic species pangenome msp_1361). It holds 3 reactions.
The model file names no subsystems; reactions are grouped by the subsystem or pathway that their identifiers have in BiGG, VMH, KEGG or MetaCyc, so a group may be only a fragment of its pathway.

1. gamma-Amino-gamma-cyanobutanoate aminohydrolase, EC 3.5.5.1
   NH3 + L-Glutamate -> 2 H2O + H+ + 4-Amino-4-cyanobutanoic acid  (cytosol)

2. alpha-Aminopropiononitrile aminohydrolase, EC 3.5.5.1
   NH3 + Alanine -> 2 H2O + H+ + alpha-Aminopropiononitrile  (cytosol)

3. nitrilase, EC 3.5.5.1
   NH3 + L-Alanine -> 2 H2O + H+ + alpha-Aminopropiononitrile  (cytosol)